Bacterial secretion system - Mycobacterium lepraemurium
KEGG pathway mlp03070
Organism: Mycobacterium lepraemurium (Prokaryotes > Bacteria > Actinomycetota > Mycobacterium)
Genes are placed on KEGG's reference pathway by orthology. The organism may not use every step.
Class: Environmental Information Processing > Membrane transport

Genes:
* MLM_1629: protein-export membrane protein SecD [K03072]
* MLM_1630: protein-export membrane protein SecF [K03074]
* MLM_3683: preprotein translocase subunit SecE [K03073]
* MLM_1742: preprotein translocase SecG [K03075]
* MLM_3588: preprotein translocase secY [K03076]
* MLM_1628: preprotein translocase YajC [K03210]
* MLM_4027: inner membrane protein translocase component YidC [K03217]
* MLM_2331: protein export cytoplasm protein SecA ATPase RNA helicase [K03070; EC 7.4.2.8]
* MLM_3362: protein export cytoplasm protein SecA ATPase RNA helicase [K03070; EC 7.4.2.8]
* MLM_3005: signal recognition particle receptor protein FtsY [K03110]
* MLM_2996: signal recognition particle subunit Ffh [K03106; EC 3.6.5.4]
* MLM_2185: twin-arginine translocation protein [K03116]
* MLM_1292: twin-arginine translocation protein TatB [K03117]
* MLM_2184: twin-arginine translocation protein TatC [K03118]
